# Cell division > DNA replication > initiation > MCM8-9 auxiliary complex > component MCM8

Organism: Oryza sativa Japonica Group
Source: MapMan bin assignment (MapMan store resource 541)

Genes assigned to this bin (1):
- LOC4339038 (probable DNA helicase MCM8)

Identifier: 13.1.2.2.1
Parent bin: Cell division > DNA replication > initiation > MCM8-9 auxiliary complex
